# Toluene degradation - Streptomyces luomodiensis
KEGG pathway sluo00623
Organism: Streptomyces luomodiensis (Prokaryotes > Bacteria > Actinomycetota > Streptomyces)
The steps and any description are KEGG's general ones. This genome's genes are matched to them by orthology.
Class: Metabolism > Xenobiotics biodegradation and metabolism

## Reactions
  Benzyl alcohol => Benzaldehyde. Benzyl alcohol + NAD+ <=> Benzaldehyde + NADH + H+ (R01763, EC 1.1.1.90). Catalysed by aryl-alcohol dehydrogenase: PS467_39275, PS467_40310.
  4-Methylcatechol => 3-Methyl-cis,cis-hexadienedioate. 4-Methylcatechol + Oxygen <=> 3-Methyl-cis,cis-hexadienedioate (R05299, EC 1.13.11.1). Catalysed by catechol 1,2-dioxygenase: catA (PS467_02935).
  3-Chloro-2-methyldienelactone => 3-Chloro-2-methylmaleylacetate. 3-Chloro-2-methyldienelactone + H2O <=> 3-Chloro-2-methylmaleylacetate (R09220, EC 3.1.1.45). Catalysed by carboxymethylenebutenolidase: PS467_05780, PS467_35315, PS467_35845.
  2-Chloro-5-methyl-cis-dienelactone => 2-Chloro-5-methylmaleylacetate. 2-Chloro-5-methyl-cis-dienelactone + H2O <=> 2-Chloro-5-methylmaleylacetate (R09222, EC 3.1.1.45). Catalysed by carboxymethylenebutenolidase: PS467_05780, PS467_35315, PS467_35845.
  2-Chloro-5-methylmaleylacetate => 5-Methylmaleylacetate. 2-Chloro-5-methylmaleylacetate + NADH + H+ <=> 5-Methylmaleylacetate + NAD+ + Hydrochloric acid (R09223, EC 1.3.1.32). Catalysed by maleylacetate reductase: PS467_01280.
  5-Methylmaleylacetate => 2-Methyl-3-oxoadipate. 5-Methylmaleylacetate + NADH + H+ <=> 2-Methyl-3-oxoadipate + NAD+ (R09224, EC 1.3.1.32). Catalysed by maleylacetate reductase: PS467_01280.
